Pathway: Ribosome - Lentzea sp. JNUCC 0626
KEGG pathway lent03010
Organism: Lentzea sp. JNUCC 0626 (Prokaryotes > Bacteria > Actinomycetota > Lentzea)
Genes are placed on KEGG's reference pathway by orthology. The organism may not use every step.
Only part of this genome's gene assignments is listed here.
Class: Genetic Information Processing > Translation

Genes:
- rplK (JNUCC0626_36725): large subunit ribosomal protein L11 [K02867]
- rplN (JNUCC0626_36975): large subunit ribosomal protein L14 [K02874]
- rplP (JNUCC0626_36960): large subunit ribosomal protein L16 [K02878]
- rplR (JNUCC0626_37005): large subunit ribosomal protein L18 [K02881]
- rplW (JNUCC0626_36935): large subunit ribosomal protein L23 [K02892]
- rplX (JNUCC0626_36980): large subunit ribosomal protein L24 [K02895]
- rpmB (JNUCC0626_41625): large subunit ribosomal protein L28 [K02902]
- rplC (JNUCC0626_36925): large subunit ribosomal protein L3 [K02906]
- rpmG (JNUCC0626_29620): large subunit ribosomal protein L33 [K02913]
- rpmG (JNUCC0626_36695): large subunit ribosomal protein L33 [K02913]
- rpmJ (JNUCC0626_37050): large subunit ribosomal protein L36 [K02919]
- rpsA (JNUCC0626_44535): small subunit ribosomal protein S1 [K02945]
- rpsL (JNUCC0626_36900): small subunit ribosomal protein S12 [K02950]
- rpsR (JNUCC0626_33820): small subunit ribosomal protein S18 [K02963]
- rpsS (JNUCC0626_36945): small subunit ribosomal protein S19 [K02965]
- rpsB (JNUCC0626_42045): small subunit ribosomal protein S2 [K02967]
- rpsD (JNUCC0626_37065): small subunit ribosomal protein S4 [K02986]
- rpsG (JNUCC0626_36905): small subunit ribosomal protein S7 [K02992]
- rpsH (JNUCC0626_36995): small subunit ribosomal protein S8 [K02994]
